Prephenate biosynthesis in Anoxybacillus mongoliensis

Class: Metabolic intermediate biosynthesis. Proteins placed by automatic annotation (unreviewed entries).

Sub-pathway: prephenate from chorismate
Step 1 of 1: chorismate mutase (EC 5.4.99.5). Genes: HNR43_001781 (A0A7W8JHK5)
  chorismate = prephenate [RHEA:13897]
